Two-component system - Ferrigenium kumadai
KEGG pathway fku02020
Organism: Ferrigenium kumadai (Prokaryotes > Bacteria > Betaproteobacteria > Ferrigenium)
Derived from the reference map by orthology, which does not show that the pathway is active here.
Class: Environmental Information Processing > Signal transduction

Two-component signal transduction systems enable bacteria to sense, respond, and adapt to changes in their environment or in their intracellular state. Each two-component system consists of a sensor protein-histidine kinase (HK) and a response regulator (RR). In the prototypical two-component pathway, the sensor HK phosphorylates its own conserved His residue in response to a signal(s) in the environment. Subsequently, the phosphoryl group of HK is transferred onto a specific Asp residue on the RR. The activated RR can then effect changes in cellular physiology, often by regulating gene expression. Two-component pathways thus often enable cells to sense and respond to stimuli by inducing changes in transcription.

Interactions and regulation (reference wiring, genes placed by orthology):
  Orthophosphate is linked to phoR (relation type not given).
  phoR activates phoB by phosphorylation.
  Potassium cation is linked to FGKAn22_07980 [envZ] (relation type not given).
  FGKAn22_07980 [envZ] activates FGKAn22_07970 [ompR] by phosphorylation.
  Potassium cation activates FGKAn22_10840 [kdpD].
  FGKAn22_10840 [kdpD] activates kdpE by phosphorylation.
  glnD activates glnB.
  glnB activates glnL.
  glnL activates ntrC by phosphorylation.
  ntrC induces expression of glnA.
  Zinc cation/Lead is linked to FGKAn22_05800 [zraS]/FGKAn22_05810 [zraS] (relation type not given).
  Nitrogen is linked to glnL and FGKAn22_00140 [ntrY] (relation type not given).
  FGKAn22_00140 [ntrY] activates FGKAn22_00150 [ntrX] by phosphorylation.
  FGKAn22_00150 [ntrX] induces expression of nifA.
  pilS activates the complex of pilR + rpoN_2 by phosphorylation.
  The complex of pilR + rpoN_2 induces expression of pilE_2.
  The complex of FGKAn22_00900 [pilJ] + FGKAn22_00910 [chpA] + FGKAn22_00890 [pilI] activates pilG by phosphorylation.
  The complex of cheA-1/FGKAn22_04360 [cheA]/FGKAn22_07880 [cheA] + mcp40H-25 group (mcp40H-25, FGKAn22_04310 [aer], FGKAn22_06480 [aer], FGKAn22_04280 [mcp], FGKAn22_04290 [mcp], FGKAn22_04300 [mcp], FGKAn22_07160 [mcp], FGKAn22_12250 [mcp], FGKAn22_14250 [mcp], FGKAn22_14300 [mcp]) + cheW-1/FGKAn22_07900 [cheW] activates cheY/FGKAn22_04340 [cheY]/FGKAn22_14290 [cheY], cheB/cheB-1/FGKAn22_04380 [cheB] and FGKAn22_04320 [cheV]/FGKAn22_04330 [cheV] by phosphorylation.
  cheB/cheB-1/FGKAn22_04380 [cheB] inhibits mcp40H-25 group by demethylation.
  cheR/cheR-1/FGKAn22_07920 [cheR] activates mcp40H-25 group by methylation.
  wspR is linked to 3',5'-Cyclic diGMP (relation type not given).
  FGKAn22_02850 [algZ] activates algR_1 by phosphorylation.
  roxS activates FGKAn22_19510 [regA] by phosphorylation.
  FGKAn22_19510 [regA] induces expression of nirM_1 group (nirM_1, nirM_2, FGKAn22_11260 [CYC], FGKAn22_21420 [CYC], FGKAn22_21430 [CYC]), nifA, petA, FGKAn22_05000 [CYTB], petC, ccoN2/FGKAn22_22960 [ccoNO], FGKAn22_03930 [ccoO]/FGKAn22_22960 [ccoNO], FGKAn22_03940 [ccoQ] and fixP.
  flgM inhibits fliA.

Genes:
  phoR (FGKAn22_21060): phosphate regulon sensor histidine kinase PhoR [K07636; EC 2.7.13.3]
  phoB (FGKAn22_21070): DNA-binding response regulator [K07657]
  pstS (FGKAn22_07130): phosphate-binding protein PstS [K02040]
  FGKAn22_07980: two-component sensor histidine kinase [K07638; EC 2.7.13.3]
  FGKAn22_07970: DNA-binding response regulator [K07659]
  FGKAn22_09810: peptidase [K04771; EC 3.4.21.107]
  czcC (FGKAn22_15200): outer membrane protein CzcC [K07796]
  FGKAn22_15170: hypothetical protein [K07810]
  FGKAn22_15190: cation efflux system protein [K07798]
  FGKAn22_15180: cation efflux system protein [K07787]
  flhD (FGKAn22_04240): flagellar transcriptional regulator FlhD [K02403]
  FGKAn22_14160: hypothetical protein [K02403]
  flhC (FGKAn22_04250): flagellar transcriptional regulator FlhC [K02402]
  fliC_1 (FGKAn22_04810): flagellin [K02406]
  fliC_2 (FGKAn22_04820): flagellin [K02406]
  fliA (FGKAn22_04430): RNA polymerase sigma factor FliA [K02405]
  motA (FGKAn22_04260): flagellar motor protein MotA [K02556]
  motA-1 (FGKAn22_04440): flagellar motor protein [K02556]
  FGKAn22_10840: hypothetical protein [K07646; EC 2.7.13.3]
  kdpE (FGKAn22_10850): DNA-binding response regulator [K07667]
  dnaA (FGKAn22_00010): chromosomal replication initiator protein DnaA [K02313]
  FGKAn22_11240: hypothetical protein [K14205; EC 2.3.2.3]
  FGKAn22_02850: alginate O-acetyltransferase [K08082; EC 2.7.13.3]
  algR_1 (FGKAn22_02860): DNA-binding response regulator [K08083]
  FGKAn22_04850: hypothetical protein [K07675; EC 2.7.13.3]
  FGKAn22_04840: hypothetical protein [K07689]
  FGKAn22_18280: DNA-binding response regulator [K07689]
  FGKAn22_08990: hypothetical protein [K27078]
  pru (FGKAn22_09020): biofilm synthesis protein [K27078]
  FGKAn22_09040: biofilm synthesis protein [K27078]
  FGKAn22_09010: hypothetical protein [K07346]
  FGKAn22_09030: hypothetical protein [K07346]
  FGKAn22_09000: fimbriae usher protein [K07347]
  FGKAn22_14740: hypothetical protein [K02651]
  FGKAn22_14750: hypothetical protein [K02651]
  FGKAn22_14720: pilus assembly-related, exported protein [K02279]
  FGKAn22_14710: hypothetical protein [K02280]
  FGKAn22_14660: pilus assembly-related protein [K02282]
  FGKAn22_14650: type II/IV secretion system-related protein [K02283; EC 7.4.2.8]
  FGKAn22_14640: hypothetical protein [K12510]
  FGKAn22_14630: hypothetical protein [K12511]
  glnD (FGKAn22_11340): bifunctional uridylyltransferase/uridylyl-removing enzyme [K00990; EC 2.7.7.59]
  glnB (FGKAn22_11100): nitrogen regulatory protein P-II 1 [K04751]
  glnL (FGKAn22_00450): nitrogen regulation protein NR(II) [K07708; EC 2.7.13.3]
  ntrC (FGKAn22_00460): sigma-54-dependent Fis family transcriptional regulator [K07712]
  glnA (FGKAn22_00430): glutamine synthetase [K01915; EC 6.3.1.2]
  FGKAn22_00140: two-component sensor histidine kinase [K13598; EC 2.7.13.3]
  FGKAn22_00150: two-component system response regulator [K13599]
  nifA (FGKAn22_10560): sigma-54-dependent Fis family transcriptional regulator [K02584]
  FGKAn22_05800: hypothetical protein [K07709; EC 2.7.13.3]
  FGKAn22_05810: hypothetical protein [K07709; EC 2.7.13.3]
  pilS (FGKAn22_20850): sensor protein PilS [K02668; EC 2.7.13.3]
  pilR (FGKAn22_20840): type 4 fimbriae expression regulatory protein PilR [K02667]
  rpoN_2 (FGKAn22_04130): RNA polymerase sigma-54 factor [K03092]
  pilE_2 (FGKAn22_17300): prepilin-type N-terminal cleavage/methylation domain-containing protein [K02650]
  cheR (FGKAn22_04370): chemotaxis protein methyltransferase [K00575; EC 2.1.1.80]
  FGKAn22_07920: protein-glutamate O-methyltransferase [K00575; EC 2.1.1.80]
  cheR-1 (FGKAn22_14210): chemotaxis protein methyltransferase [K00575; EC 2.1.1.80]
  FGKAn22_04280: methyl-accepting chemotaxis protein [K03406]
  FGKAn22_04290: methyl-accepting chemotaxis protein [K03406]
  FGKAn22_04300: histidine kinase [K03406]
  FGKAn22_07160: hypothetical protein [K03406]
  FGKAn22_12250: hypothetical protein [K03406]
  FGKAn22_14250: methyl-accepting chemotaxis protein [K03406]
  FGKAn22_14300: methyl-accepting chemotaxis protein [K03406]
  mcp40H-25 (FGKAn22_15350): chemotaxis protein [K03406]
  FGKAn22_04310: methyl-accepting chemotaxis protein [K03776]
  FGKAn22_06480: methyl-accepting chemotaxis protein [K03776]
  FGKAn22_07900: hypothetical protein [K03408]
  cheW-1 (FGKAn22_14260): chemotaxis protein CheW [K03408]
  FGKAn22_04360: hypothetical protein [K03407; EC 2.7.13.3]
  FGKAn22_07880: hybrid sensor histidine kinase/response regulator [K03407; EC 2.7.13.3]
  cheA-1 (FGKAn22_14270): chemotaxis protein CheA [K03407; EC 2.7.13.3]
  cheY (FGKAn22_00360): two-component system response regulator [K03413]
  FGKAn22_04340: response regulator [K03413]
  FGKAn22_14290: response regulator [K03413]
  FGKAn22_04380: hypothetical protein [K03412; EC 3.1.1.61, 3.5.1.44]
  cheB (FGKAn22_07870): chemotaxis response regulator protein-glutamate methylesterase [K03412; EC 3.1.1.61, 3.5.1.44]
  cheB-1 (FGKAn22_14190): chemotaxis response regulator protein-glutamate methylesterase [K03412; EC 3.1.1.61, 3.5.1.44]
  FGKAn22_04320: chemotaxis protein CheV [K03415]
  FGKAn22_04330: chemotaxis protein CheW [K03415]
  FGKAn22_00900: hypothetical protein [K02660]
  FGKAn22_00890: hypothetical protein [K02659]
  FGKAn22_00910: hypothetical protein [K06596]
  pilG (FGKAn22_00880): response regulator [K02657]
  wspR (FGKAn22_07910): diguanylate cyclase response regulator [K11444; EC 2.7.7.65]
  FGKAn22_07810: response regulator [K11443]
  FGKAn22_16430: response regulator [K11443]
  FGKAn22_02780: hypothetical protein [K10914]
  FGKAn22_21560: hypothetical protein [K10914]
  roxS (FGKAn22_19500): two-component sensor histidine kinase [K15011; EC 2.7.13.3]
  FGKAn22_19510: DNA-binding response regulator [K15012]
  petA (FGKAn22_04990): ubiquinol-cytochrome c reductase iron-sulfur subunit [K00411; EC 7.1.1.8]
  FGKAn22_05000: cytochrome b [K00412]
  petC (FGKAn22_05010): cytochrome c1 [K00413]
  nirM_1 (FGKAn22_09090): cytochrome c-551 [K08738]
  FGKAn22_11260: hypothetical protein [K08738]
  nirM_2 (FGKAn22_19600): cytochrome c-551 [K08738]
  FGKAn22_21420: cytochrome c [K08738]
  FGKAn22_21430: hypothetical protein [K08738]
  ccoN2 (FGKAn22_03920): cbb3-type cytochrome c oxidase subunit I [K00404; EC 7.1.1.9]
  FGKAn22_03930: cytochrome-c oxidase, cbb3-type subunit II [K00405]
  FGKAn22_22960: hypothetical protein [K15862; EC 7.1.1.9]
  FGKAn22_03940: hypothetical protein [K00407]
  fixP (FGKAn22_03950): Cbb3-type cytochrome c oxidase subunit FixP [K00406]
  FGKAn22_13270: protein CyaE [K12340]
  FGKAn22_23620: outer membrane protein [K12340]
  ptpA (FGKAn22_11650): phosphotyrosine protein phosphatase [K25307; EC 3.1.3.48]
  FGKAn22_23300: UDP-N-acetyl glucosamine 2-epimerase [K01791; EC 5.1.3.14]
  wecC (FGKAn22_23280): UDP-N-acetyl-D-mannosamine dehydrogenase [K02472; EC 1.1.1.336]
  FGKAn22_03600: hypothetical protein [K20975; EC 2.7.13.3]
  FGKAn22_12560: hypothetical protein [K20975; EC 2.7.13.3]
  flgM (FGKAn22_04470): flagellar biosynthesis protein FlgM [K02398]
  FGKAn22_15750: hypothetical protein
